CDP-diacylglycerol biosynthesis in Mycolicibacterium bacteremicum

Class: Phospholipid metabolism. Proteins placed by automatic annotation (unreviewed entries).

Sub-pathway: CDP-diacylglycerol from sn-glycerol 3-phosphate
Step 3 of 3: phosphatidate cytidylyltransferase (EC 2.7.7.41). Genes: BST17_21020 (A0A1W9YS92)
  a 1,2-diacyl-sn-glycero-3-phosphate + CTP + H(+) = a CDP-1,2-diacyl-sn-glycerol + diphosphate [RHEA:16229]
